Glycerolipid metabolism - Gimesia maris
KEGG pathway gmr00561
Organism: Gimesia maris (Prokaryotes > Bacteria > Planctomycetota > Gimesia)
Projected from a reference pathway through KEGG orthologs, so not all of it need apply to this organism.
Class: Metabolism > Lipid metabolism

Reactions:
1-Acyl-sn-glycerol 3-phosphate => Phosphatidate. Phosphatidate + CoA <=> 1-Acyl-sn-glycerol 3-phosphate + Acyl-CoA (R02241, EC 2.3.1.51). Catalysed by 1-acyl-sn-glycerol-3-phosphate acyltransferase: plsC_1 (GmarT_29280), plsC_2 (GmarT_40330).
Glycerol => sn-Glycerol 3-phosphate. ATP + Glycerol <=> ADP + sn-Glycerol 3-phosphate (R00847, EC 2.7.1.30). Catalysed by glycerol kinase: glpK (GmarT_50150).
Acyl phosphate + sn-Glycerol 3-phosphate => 1-Acyl-sn-glycerol 3-phosphate. Acyl phosphate + sn-Glycerol 3-phosphate <=> 1-Acyl-sn-glycerol 3-phosphate + Orthophosphate (R12241, EC 2.3.1.275). Catalysed by acyl phosphate:glycerol-3-phosphate acyltransferase: plsY (GmarT_07650).
D-Glyceraldehyde <=> D-Glycerate. D-Glyceraldehyde + NAD+ + H2O <=> D-Glycerate + NADH + H+ (R01752, EC 1.2.1.3). Catalysed by aldehyde dehydrogenase (NAD+): betB (GmarT_31470), feaB (GmarT_39270).
D-Glycerate => 2-Phospho-D-glycerate. D-Glycerate + ATP <=> 2-Phospho-D-glycerate + ADP (R08572, EC 2.7.1.165). Catalysed by glycerate 2-kinase: ttuD (GmarT_10210).
Acyl-[acyl-carrier protein] => Acyl phosphate. Acyl-[acyl-carrier protein] + Orthophosphate <=> Acyl phosphate + Acyl-carrier protein (R12240, EC 2.3.1.274). Catalysed by phosphate acyltransferase: plsX (GmarT_12300).
